# Phytohormone action > signalling peptides > NCRP (non-cysteine-rich-peptide) category > DVL/ROT-peptide activity

Organism: Fragaria vesca
Source: MapMan bin assignment (PLAZA 5.0)

Phytohormone action > signalling peptides > NCRP (non-cysteine-rich-peptide) category > DVL/ROT-peptide activity > DVL/RTFL-precursor polypeptide (3):
FvH4_2g23871, FvH4_6g45391, FvH4_3g04210

Identifier: 11.10.1.6
Parent bin: Phytohormone action > signalling peptides > NCRP (non-cysteine-rich-peptide) category
Child terms with annotated genes: Phytohormone action > signalling peptides > NCRP (non-cysteine-rich-peptide) category > DVL/ROT-peptide activity > DVL/RTFL-precursor polypeptide (3)
